EMBL GEMs Prochlorothrix hollandica PCC 9006 CALU 1027: Transport
Organism: Prochlorothrix hollandica PCC 9006 CALU 1027
40 reactions and 43 genes.
The model file names no subsystems; reactions are grouped by the subsystem or pathway that their identifiers have in BiGG, VMH, KEGG or MetaCyc, so a group may be only a fragment of its pathway.

reaction | equation | compartment | EC | gene rule | PMID
4 aminobenzoate extracellular to cytosol | 4-Aminobenzoate [extracellular space] ⇌ 4-Aminobenzoate [cytosol] | several | - | - | -
L-arabinose transport via proton symport | L-Arabinose [extracellular space] + H+ [extracellular space] ⇌ L-Arabinose [cytosol] + H+ [cytosol] | several | - | WP_017714450.1 | -
Calcium efflux  via ABC system | ATP [cytosol] + Calcium [cytosol] + H2O [cytosol] → ADP [cytosol] + H+ [cytosol] + Phosphate [cytosol] + Calcium [extracellular space] | several | 3.6.3, 3.6.3.8 | WP_017714093.1 | -
D-alanine transport via proton symport | D-Alanine [extracellular space] + H+ [extracellular space] ⇌ D-Alanine [cytosol] + H+ [cytosol] | several | - | WP_017713215.1 | -
Dodecanoate transport via proton symport | Dodecanoate (n-C12:0) [periplasm] + H+ [periplasm] → Dodecanoate (n-C12:0) [cytosol] + H+ [cytosol] | several | - | - | -
D-serine transport via proton symport | H+ [extracellular space] + D-Serine [extracellular space] ⇌ H+ [cytosol] + D-Serine [cytosol] | several | - | WP_017713215.1 | -
Iron (II) transport via ABC system | ATP [cytosol] + H2O [cytosol] + Fe2+ [extracellular space] → ADP [cytosol] + Fe2+ [cytosol] + H+ [cytosol] + Phosphate [cytosol] | several | - | WP_017712870.1 | -
Iron  III  dicitrate transport via ABC system | ATP [cytosol] + H2O [cytosol] + 2 Citrate [extracellular space] + Fe3+ [extracellular space] → ADP [cytosol] + 2 Citrate [cytosol] + Fe3+ [cytosol] + H+ [cytosol] + Phosphate [cytosol] | several | - | WP_017711776.1 and WP_017711826.1 and WP_017713004.1 | -
Fumarate reversible transport via symport | Fumarate [extracellular space] + H+ [extracellular space] ⇌ Fumarate [cytosol] + H+ [cytosol] | several | - | WP_017711922.1 | -
D galactose transport in via proton symport | D-Galactose [extracellular space] + H+ [extracellular space] → D-Galactose [cytosol] + H+ [cytosol] | several | - | WP_017714450.1 | -
Galactitol transport via PEP:Pyr PTS | Phosphoenolpyruvate [cytosol] + Galactitol [extracellular space] → Galactitol 1-phosphate [cytosol] + Pyruvate [cytosol] | several | - | - | -
D-galacturonate transport via proton symport, reversible | D-Galacturonate [extracellular space] + H+ [extracellular space] ⇌ D-Galacturonate [cytosol] + H+ [cytosol] | several | - | WP_026099348.1 | -
D-glucuronate transport via proton symport, reversible | D-Glucuronate [extracellular space] + H+ [extracellular space] ⇌ D-Glucuronate [cytosol] + H+ [cytosol] | several | - | WP_026099348.1 | -
L glutamate transport via proton symport  reversible | L-Glutamate [extracellular space] + H+ [extracellular space] ⇌ L-Glutamate [cytosol] + H+ [cytosol] | several | - | WP_017711922.1 | -
Glycine transport via ABC system | ATP [cytosol] + H2O [cytosol] + Glycine [periplasm] → ADP [cytosol] + Glycine [cytosol] + H+ [cytosol] + Phosphate [cytosol] | several | - | WP_017712089.1 and WP_017712379.1 and WP_017712380.1 and WP_017712381.1 | -
Glycine betaine transport via ABC system | ATP [cytosol] + H2O [cytosol] + Glycine betaine [extracellular space] → ADP [cytosol] + Glycine betaine [cytosol] + H+ [cytosol] + Phosphate [cytosol] | several | - | WP_017714244.1 and WP_081599280.1 | -
Glycine betaine transport via proton symport, reversible | Glycine betaine [extracellular space] + H+ [extracellular space] ⇌ Glycine betaine [cytosol] + H+ [cytosol] | several | - | - | -
Hexadecanoate transport via proton symport | H+ [periplasm] + Hexadecanoate (n-C16:0) [periplasm] → H+ [cytosol] + Hexadecanoate (n-C16:0) [cytosol] | several | - | WP_017712590.1 | -
Indoleacetaldehyde transport  extracellular | Indole 3 acetaldehyde [cytosol] ⇌ Indole 3 acetaldehyde [extracellular space] | several | - | - | -
Inosine transport in via proton symport | H+ [extracellular space] + Inosine [extracellular space] → H+ [cytosol] + Inosine [cytosol] | several | - | - | -
Inositol transport in via proton symport | H+ [extracellular space] + Myo-Inositol [extracellular space] ⇌ H+ [cytosol] + Myo-Inositol [cytosol] | several | - | - | -
Potassium transport via uniport (facilitated diffusion) | Potassium [extracellular space] → Potassium [cytosol] | several | - | WP_081599162.1 | -
Malate HNa lactate antiporter | L-Lactate [cytosol] + Sodium [cytosol] + 2 H+ [extracellular space] + L-Malate [extracellular space] → 2 H+ [cytosol] + L-Malate [cytosol] + L-Lactate [extracellular space] + Sodium [extracellular space] | several | - | - | -
L malate reversible transport via proton symport | H+ [extracellular space] + L-Malate [extracellular space] ⇌ H+ [cytosol] + L-Malate [cytosol] | several | - | WP_017711922.1 | -
Malate transport via diffusion (periplasm to cytosol) | H+ [periplasm] + L-Malate [periplasm] ⇌ H+ [cytosol] + L-Malate [cytosol] | several | - | - | -
MALTHPabc | ATP [cytosol] + H2O [cytosol] + Maltoheptaose [extracellular space] → ADP [cytosol] + H+ [cytosol] + Maltoheptaose [cytosol] + Phosphate [cytosol] | several | - | - | -
Active co2 transporter facilitator (periplasm) | 3 H+ [cytosol] + H2O [cytosol] + NADPH [cytosol] + CO2 [periplasm] + Plastoquinone [periplasm] → Bicarbonate [cytosol] + NADP+ [cytosol] + 3 H+ [periplasm] + Plastoquinol [periplasm] | several | - | WP_016923290.1 and WP_016924769.1 and WP_016925330.1 and WP_016925554.1 and WP_017710920.1 and WP_017711600.1 and WP_017711602.1 and WP_017711884.1 and WP_017712412.1 and WP_017712773.1 and WP_017713047.1 and WP_017713048.1 and WP_017713049.1 and WP_017713404.1 and WP_017714614.1 and WP_026099491.1 and WP_044077128.1 | -
Ammonia ireversible transport (periplasm) | H+ [periplasm] + Ammonium [periplasm] → H+ [cytosol] + Ammonium [cytosol] | several | - | WP_017712389.1 or WP_081599143.1 | -
Nickel transport via ABC system | ATP [cytosol] + H2O [cytosol] + Nickel [extracellular space] → ADP [cytosol] + H+ [cytosol] + Nickel [cytosol] + Phosphate [cytosol] | several | 3.6.3.24 | - | -
O-antigen unit (O5) translocase | H+ [periplasm] + Undecaprenyl diphosphate galactose-rhamnose-mannose-abequose-acetyl [cytosol] → H+ [cytosol] + Undecaprenyl diphosphate galactose-rhamnose-mannose-abequose-acetyl [periplasm] | several | - | - | -
O-antigen unit (O5) translocase | Undecaprenyl diphosphate galactose-rhamnose-mannose-abequose-acetyl [periplasm] → Undecaprenyl diphosphate galactose-rhamnose-mannose-abequose-acetyl [extracellular space] | several | - | - | -
Octadecanoate transport via proton symport | H+ [periplasm] + Octadecanoate (n-C18:0) [periplasm] → H+ [cytosol] + Octadecanoate (n-C18:0) [cytosol] | several | - | - | -
Phosphate transport via ABC system | ATP [cytosol] + H2O [cytosol] + Phosphate [extracellular space] → ADP [cytosol] + H+ [cytosol] + 2 Phosphate [cytosol] | several | 3.6.3.27 | WP_044076688.1 | -
L-proline transport via ABC system | ATP [cytosol] + H2O [cytosol] + L-Proline [extracellular space] → ADP [cytosol] + H+ [cytosol] + Phosphate [cytosol] + L-Proline [cytosol] | several | - | (WP_017712143.1 and WP_017714244.1) or (WP_017714244.1 and WP_081599280.1) | -
Putrescine transport via ABC system | ATP [cytosol] + H2O [cytosol] + Putrescine [extracellular space] → ADP [cytosol] + H+ [cytosol] + Phosphate [cytosol] + Putrescine [cytosol] | several | 3.6.3.31 | WP_017711463.1 and WP_017711479.1 and WP_017713667.1 and WP_017713668.1 | -
Spermidine transport via ABC system | ATP [cytosol] + H2O [cytosol] + Spermidine [extracellular space] → ADP [cytosol] + H+ [cytosol] + Phosphate [cytosol] + Spermidine [cytosol] | several | 3.6.3.31 | WP_017711463.1 and WP_017711479.1 and WP_017713667.1 and WP_017713668.1 | -
Sulfur diffusion | Sulfur [extracellular space] ⇌ Sulfur [cytosol] | several | - | none (spontaneous) | -
Tetradecanoate transport via proton symport | H+ [periplasm] + Tetradecanoate (n-C14:0) [periplasm] → H+ [cytosol] + Tetradecanoate (n-C14:0) [cytosol] | several | - | - | -
Urate permease | H+ [extracellular space] + Urate [extracellular space] ⇌ H+ [cytosol] + Urate [cytosol] | several | - | - | -
Zinc transport out via antiport | Zinc [cytosol] + H+ [extracellular space] + Potassium [extracellular space] → H+ [cytosol] + Potassium [cytosol] + Zinc [extracellular space] | several | - | WP_026099185.1 | -

Genes: WP_017714450.1, WP_017714093.1, WP_017713215.1, WP_017712870.1, WP_017711776.1, WP_017711826.1, WP_017713004.1, WP_017711922.1, WP_026099348.1, WP_017712089.1, WP_017712379.1, WP_017712380.1, WP_017712381.1, WP_017714244.1, WP_081599280.1, WP_017712590.1, WP_081599162.1, WP_016923290.1, WP_016924769.1, WP_016925330.1, WP_016925554.1, WP_017710920.1, WP_017711600.1, WP_017711602.1, WP_017711884.1, WP_017712412.1, WP_017712773.1, WP_017713047.1, WP_017713048.1, WP_017713049.1, WP_017713404.1, WP_017714614.1, WP_026099491.1, WP_044077128.1, WP_017712389.1, WP_081599143.1, WP_044076688.1, WP_017712143.1, WP_017711463.1, WP_017711479.1, WP_017713667.1, WP_017713668.1, WP_026099185.1